# RNA degradation - Bombus pascuorum (common carder bee)
KEGG pathway bpas03018
Organism: Bombus pascuorum (common carder bee) (Eukaryotes > Animals > Insects > Hymenoptera)
The steps and any description are KEGG's general ones. This genome's genes are matched to them by orthology.
Class: Genetic Information Processing > Folding, sorting and degradation

The correct processing, quality control and turnover of cellular RNA molecules are critical to many aspects in the expression of genetic information. In eukaryotes, two major pathways of mRNA decay exist and both pathways are initiated by poly(A) shortening of the mRNA. In the 5' to 3' pathway, this is followed by decapping which then permits the 5' to 3' exonucleolytic degradation of transcripts. In the 3' to 5' pathway, the exosome, a large multisubunit complex, plays a key role. The exosome exists in archaeal cells, too. In bacteria, endoribonuclease E, a key enzyme involved in RNA decay and processing, organizes a protein complex called degradosome. RNase E or R interacts with the phosphate-dependent exoribonuclease polynucleotide phosphorylase, DEAD-box helicases, and additional factors in the RNA-degrading complex.

[Interactions and regulation (reference wiring, genes placed by orthology)]
- PAN2 binds PAN3.
- pAbp binds 132910281 [TOB]/132908347 [TOB]/132905289 [TOB].
- pAbp activates PAN3 by binding.
- pAbp activates Pop2.

[Genes]
- Dcps (132914952): m7GpppX diphosphatase [K12584; EC 3.6.1.59]
- Csl4 (132911773): exosome complex component CSL4 [K07573]
- Naam (132905232): uncharacterized protein LOC132905232 [K03679]
- Rrp40 (132905584): exosome complex component RRP40 [K03681]
- 132910720: exosome complex component RRP43-like [K12586]
- 132915123: exosome complex component MTR3-like isoform X1 [K12587]
- Rrp42 (132910522): exosome complex component RRP42 isoform X1 [K12589]
- Ski6 (132909935): exosome complex component RRP41 [K11600]
- Rrp46 (132912392): exosome complex component RRP46 [K12590]
- Rrp45 (132905478): exosome complex component RRP45-like [K03678]
- Dis3 (132907462): exosome complex exonuclease RRP44 [K12585; EC 3.1.13.-]
- Rrp6 (132910731): exosome component 10 [K12591; EC 3.1.13.-]
- 132909276: nuclear nucleic acid-binding protein C1D-like [K12592]
- Mpp6 (132905642): M-phase phosphoprotein 6 [K12593]
- 132910178: non-canonical poly(A) RNA polymerase protein Trf4-1-like [K03514; EC 2.7.7.19]
- Mtr4 (132910461): exosome RNA helicase MTR4 [K12598; EC 5.6.2.6]
- tst (132912503): superkiller complex protein 2 [K12599; EC 5.6.2.6]
- 132908975: tetratricopeptide repeat protein 37 [K12600]
- 132914034: superkiller complex protein 8 [K12602]
- twin (132909001): CCR4-NOT transcription complex subunit 6-like isoform X1 [K12603; EC 3.1.13.4]
- Not1 (132916510): CCR4-NOT transcription complex subunit 1 isoform X1 [K12604]
- 132907055: regulator of gene activity isoform X1 [K12605]
- Not3 (132906401): CCR4-NOT transcription complex subunit 3 isoform X1 [K12580]
- Cnot4 (132912256): alpha-protein kinase 1 isoform X1 [K10643; EC 2.3.2.27]
- Pop2 (132915223): CCR4-NOT transcription complex subunit 7 isoform X1 [K12581]
- Rcd-1 (132911010): CCR4-NOT transcription complex subunit 9 [K12606]
- Not10 (132916283): CCR4-NOT transcription complex subunit 10 [K12607]
- 132905034: ATP-dependent DNA/RNA helicase DHX36 [K14442; EC 5.6.2.6]
- 132916286: poly(A)-specific ribonuclease PARN-like isoform X1 [K01148; EC 3.1.13.4]
- 132910825: LOW QUALITY PROTEIN: pre-piRNA 3'-exonuclease trimmer-like [K01148; EC 3.1.13.4]
- 132910281: maternal B9.15 protein-like [K14443]
- 132908347: protein BTG2-like [K14443]
- 132905289: protein Tob1-like [K14443]
- pAbp (132909136): polyadenylate-binding protein 1 [K13126]
- PAN2 (132911055): PAN2-PAN3 deadenylation complex catalytic subunit PAN2 isoform X1 [K12571; EC 3.1.13.4]
- PAN3 (132904476): PAN2-PAN3 deadenylation complex subunit PAN3 isoform X1 [K12572]
- DCP1 (132911261): mRNA-decapping enzyme 1A [K12611; EC 3.-.-.-]
- DCP2 (132914172): m7GpppN-mRNA hydrolase [K12613; EC 3.6.1.62]
- me31B (132907009): ATP-dependent RNA helicase me31b [K12614; EC 5.6.2.7]
- Edc3 (132908121): enhancer of mRNA-decapping protein 3 [K12615]
- Ge-1 (132911013): enhancer of mRNA-decapping protein 4 [K12616]
- Patr-1 (132910939): protein PAT1 homolog 1 isoform X1 [K12617]
- pcm (132914788): 5'-3' exoribonuclease 1 isoform X1 [K12618; EC 3.1.13.-]
- Rat1 (132912901): 5'-3' exoribonuclease 2 homolog [K12619; EC 3.1.13.-]
- LSm1 (132910617): U6 snRNA-associated Sm-like protein LSm1 [K12620]
- 132909147: U6 snRNA-associated Sm-like protein LSm2 [K12621]
- LSm3 (132905526): U6 snRNA-associated Sm-like protein LSm3 [K12622]
- 132905792: U6 snRNA-associated Sm-like protein LSm4 [K12623]
- 132916719: U6 snRNA-associated Sm-like protein LSm5 [K12624]
- 132910966: U6 snRNA-associated Sm-like protein LSm6 [K12625]
- LSm7 (132906772): U6 snRNA-associated Sm-like protein LSm7 [K12626]
- 132911779: U6 snRNA-associated Sm-like protein LSm8 [K12627]
- Eno (132911092): enolase [K01689; EC 4.2.1.11]
- 132904739: enolase-like isoform X1 [K01689; EC 4.2.1.11]
- PNPase (132912775): polyribonucleotide nucleotidyltransferase 1, mitochondrial [K00962; EC 2.7.7.8]
- Pfk (132908838): ATP-dependent 6-phosphofructokinase isoform X1 [K00850; EC 2.7.1.11]
- Hsc70-5 (132910403): heat shock 70 kDa protein cognate 5 [K04043]
- 132910870: heat shock protein 60A-like [K04077; EC 5.6.1.7]

[Related pathways]
- mRNA surveillance pathway
